Organism: Flavobacterium psychrolimnae. Proteins placed by automatic annotation (unreviewed entries).

Member: UDP-3-O-(3-hydroxymyristoyl)glucosamine N-acyltransferase (EC 2.3.1.191). Genes: lpxD (DR980_09785, A0A366AYZ8), lpxD (DR980_03560, A0A366B320)
  a UDP-3-O-[(3R)-3-hydroxyacyl]-alpha-D-glucosamine + a (3R)-hydroxyacyl-[ACP] = a UDP-2-N,3-O-bis[(3R)-3-hydroxyacyl]-alpha-D-glucosamine + holo-[ACP] + H(+) [RHEA:53836]

Pathway: LPS lipid A biosynthesis (bacterial outer membrane biogenesis) in Flavobacterium psychrolimnae.
